# Coenzyme metabolism > S-adenosyl methionine (SAM) cycle

Organism: Eragrostis curvula
Source: MapMan bin assignment (PLAZA 5.0)

Coenzyme metabolism > S-adenosyl methionine (SAM) cycle > S-adenosyl methionine synthetase (2):
EJB05_30726, EJB05_34046

Coenzyme metabolism > S-adenosyl methionine (SAM) cycle > S-adenosyl homocysteine hydrolase (2):
EJB05_28052 EJB05_28055

Identifier: 7.3
Parent bin: Coenzyme metabolism
Child terms with annotated genes: Coenzyme metabolism > S-adenosyl methionine (SAM) cycle > S-adenosyl methionine synthetase (2); Coenzyme metabolism > S-adenosyl methionine (SAM) cycle > S-adenosyl homocysteine hydrolase (2)
